C5-Branched dibasic acid metabolism - Leucobacter triazinivorans
KEGG pathway ltr00660
Organism: Leucobacter triazinivorans (Prokaryotes > Bacteria > Actinomycetota > Leucobacter)
Projected from a reference pathway through KEGG orthologs, so not all of it need apply to this organism.
Class: Metabolism > Carbohydrate metabolism

[Isoleucine biosynthesis, pyruvate => 2-oxobutanoate (module M00535, partly present)]
1. Pyruvate => (R)-2-Methylmalate. Reaction R07399. No gene is listed for this step.
2. (R)-2-Methylmalate <=> 2-Methylmaleate. (R)-2-Methylmalate <=> 2-Methylmaleate + H2O (R03896, EC 4.2.1.35). Catalysed by 3-isopropylmalate/(R)-2-methylmalate dehydratase large subunit: leuC (EVS81_15295); 3-isopropylmalate/(R)-2-methylmalate dehydratase small subunit: leuD (EVS81_15300).
3. 2-Methylmaleate <=> D-erythro-3-Methylmalate. 2-Methylmaleate + H2O <=> D-erythro-3-Methylmalate (R03898, EC 4.2.1.35). Catalysed by 3-isopropylmalate/(R)-2-methylmalate dehydratase large subunit: leuC; 3-isopropylmalate/(R)-2-methylmalate dehydratase small subunit: leuD.
4. D-erythro-3-Methylmalate <=> 2-Oxobutanoate. 2-Oxobutanoate + CO2 + NADH + H+ <=> D-erythro-3-Methylmalate + NAD+ (R00994, EC 1.1.1.85). Catalysed by 3-isopropylmalate dehydrogenase: EVS81_05730, EVS81_14440.

[Further reactions]
  Pyruvate => Parapyruvate. Parapyruvate <=> 2 Pyruvate (R00008, EC 4.1.3.17). Catalysed by 4-hydroxy-4-methyl-2-oxoglutarate aldolase: EVS81_06990.
  Pyruvate => (S)-2-Acetolactate. (S)-2-Acetolactate + CO2 <=> 2 Pyruvate (R00226, EC 2.2.1.6). Catalysed by acetolactate synthase I/II/III large subunit: EVS81_02875, EVS81_10090, EVS81_13855; acetolactate synthase I/III small subunit: ilvN (EVS81_02870).
  Itaconate <=> Itaconyl-CoA. ATP + Itaconate + CoA <=> ADP + Orthophosphate + Itaconyl-CoA (R02404, EC 6.2.1.5). Catalysed by succinyl-CoA synthetase alpha subunit: sucD (EVS81_03645); succinyl-CoA synthetase beta subunit: EVS81_03650.
